Organism: Pengzhenrongella frigida. Proteins placed by automatic annotation (unreviewed entries).

Member: phosphoenolpyruvate carboxykinase (GTP) (EC 4.1.1.32). Genes: pckG (EUA98_07435, A0A4Q5N2T9)
  oxaloacetate + GTP = phosphoenolpyruvate + GDP + CO2 [RHEA:10388]
Member: glucose-6-phosphate isomerase (EC 5.3.1.9). Genes: pgi (EUA98_07215, A0A4Q5N355)
  alpha-D-glucose 6-phosphate = beta-D-fructose 6-phosphate [RHEA:11816]
Member: triose-phosphate isomerase (EC 5.3.1.1). Genes: tpiA (EUA98_11465, A0A4Q5N2Q6)
  D-glyceraldehyde 3-phosphate = dihydroxyacetone phosphate [RHEA:18585]

Pathway: gluconeogenesis (carbohydrate biosynthesis) in Pengzhenrongella frigida.
